Pathway: Quorum sensing - Candidatus Giovannonibacteria bacterium NC_groundwater_467_Ag_B-0.1um_47_26
KEGG pathway gbg02024
Organism: Candidatus Giovannonibacteria bacterium NC_groundwater_467_Ag_B-0.1um_47_26 (Prokaryotes > Bacteria > Bacteria incertae sedis > Bacteria candidate phyla)
Derived from the reference map by orthology, which does not show that the pathway is active here.
Only part of this genome's gene assignments is listed here.
Class: Cellular Processes > Cellular community - prokaryotes

Genes:
  secA (HYW15_01840): preprotein translocase subunit SecA [K03070; EC 7.4.2.8]
  secE (HYW15_01340): preprotein translocase subunit SecE [K03073]
  secG (HYW15_03180): preprotein translocase subunit SecG [K03075]
  secY (HYW15_00150): preprotein translocase subunit SecY [K03076]
